Phenylalanine, tyrosine and tryptophan biosynthesis (Aromatic amino acids) in Aspergillus oryzae
Subsystem of panAsp_v1 (panAsp-GEM), a genome-scale metabolic model of Aspergillus oryzae. It holds 54 reactions and 64 genes.

1. Phospho-2-dehydro-3-deoxyheptonate aldolase, EC 2.5.1.54
   D-erythrose 4-phosphate + phosphoenolpyruvate => 2-dehydro-3-deoxy-D-arabino-heptonate 7-phosphate + phosphate  (cytoplasm)
   Genes: AO090005000886;AO090005000086 or AO090001000215;AO090001000214 or AO090023000682

2. 3-dehydroquinate synthase, EC 4.2.3.4
   2-dehydro-3-deoxy-D-arabino-heptonate 7-phosphate => 3-dehydroquinate + phosphate  (cytoplasm)
   Genes: AO090012000502;AO090012000503

3. 3-dehydroquinate dehydratase, EC 4.2.1.10
   3-dehydroquinate => 3-dehydroshikimate  (cytoplasm)
   Genes: AO090012000502;AO090012000503 or AO090038000261

4. 3-dehydroquinate synthase, EC 1.1.1.25
   3-dehydroshikimate + NADPH => shikimate + NADP(+)  (cytoplasm)
   Genes: AO090012000502;AO090012000503

5. Prephenate dehydrogenase, EC 1.3.1.13
   prephenate + NADP(+) => 3-(4-hydroxyphenyl)pyruvate + CO2 + NADPH  (cytoplasm)
   Genes: AO090011000595

6. Aspartate transaminase, EC 2.6.1.1
   3-(4-hydroxyphenyl)pyruvate + L-glutamate <=> 2-oxoglutarate + L-tyrosine  (cytoplasm)
   Genes: AO090120000135

7. Aromatic-amino-acid transaminase, EC 2.6.1.57
   L-glutamate + keto-phenylpyruvate <=> 2-oxoglutarate + L-phenylalanine  (cytoplasm)
   Genes: AO090102000498;AO090102000499 or AO090026000245 or AO090020000444

8. Kynurenine aminotransferase, EC 2.6.1.7
   2-oxoglutarate + L-kynurenine => 4-(2-Aminophenyl)-2,4-dioxobutanoate + L-glutamate  (cytoplasm)
   Genes: AO090003001103

9. Phenylalanine ammonia-lyase, EC 4.3.1.5
   L-phenylalanine => cinnamate + NH3  (cytoplasm)
   Genes: AO090005000532 or AO090011000788;AO090026000586 or AO090701000601;AO090701000602;AO090701000603

10. Phenylalanyl-tRNA synthetase, EC 6.1.1.20
   ATP + L-phenylalanine + transfer RNA => AMP + L-phenylalanyl-tRNA(Phe) + diphosphate  (cytoplasm)
   Genes: AO090009000378 and AO090026000265 and AO090120000226

11. Tyrosyl-tRNA synthetase, EC 6.1.1.1
   ATP + transfer RNA + L-tyrosine => AMP + L-tyrosyl-tRNA(Tyr) + diphosphate  (cytoplasm)
   Genes: AO090124000024

12. 4-hydroxyphenylpyruvate dioxygenase, EC 1.13.11.27
   3-(4-hydroxyphenyl)pyruvate + oxygen => CO2 + homogentisate  (cytoplasm)
   Genes: AO090003000208 or AO090103000492 or AO090001000548 or AO090103000429 or AO090038000267;AO090038000266

13. Homogentisate 1,2-dioxygenase, EC 1.13.11.5
   homogentisate + oxygen => 4-maleylacetoacetate  (cytoplasm)
   Genes: AO090012000156 or AO090003000210

14. Maleylacetoacetate isomerase, EC 5.2.1.2
   4-maleylacetoacetate => 4-fumarylacetoacetate  (cytoplasm)
   Genes: AO090003000212

15. Fumarylacetoacetate hydrolase, EC 3.7.1.2
   4-fumarylacetoacetate => acetoacetate + fumarate  (cytoplasm)
   Genes: AO090003000211

16. 3-dehydroquinate synthase, EC 2.7.1.71
   ATP + shikimate => ADP + shikimate 3-phosphate  (cytoplasm)
   Genes: AO090012000502;AO090012000503

17. 3-dehydroquinate synthase, EC 2.5.1.19
   phosphoenolpyruvate + shikimate 3-phosphate => 5-O-(1-carboxyvinyl)-3-phosphoshikimate + phosphate  (cytoplasm)
   Genes: AO090012000502;AO090012000503

18. Chorismate synthase, EC 4.2.3.5
   5-O-(1-carboxyvinyl)-3-phosphoshikimate => chorismate + phosphate  (cytoplasm)
   Genes: AO090003000081

19. Anthranilate synthase, EC 4.1.3.27
   chorismate + L-glutamine => anthranilate + L-glutamate + pyruvate  (cytoplasm)
   Genes: AO090003000371 and AO090012000581 and AO090026000117

20. Anthranilate phosphoribosyltransferase, EC 2.4.2.18
   anthranilate + 5-phospho-alpha-D-ribose 1-diphosphate => N-(5-phospho-D-ribosyl)anthranilate + diphosphate  (cytoplasm)
   Genes: AO090003001011

21. Phosphoribosylanthranilate isomerase, EC 5.3.1.24
   N-(5-phospho-D-ribosyl)anthranilate => 1-(2-carboxyphenylamino)-1-deoxy-D-ribulose 5-phosphate  (cytoplasm)
   Genes: AO090012000581

22. Phosphoribosylanthranilate isomerase, EC 4.1.1.48
   1-(2-carboxyphenylamino)-1-deoxy-D-ribulose 5-phosphate => CO2 + 1-(indol-3-yl)glycerol 3-phosphate  (cytoplasm)
   Genes: AO090012000581

23. Tryptophan synthetase, EC 4.2.1.20
   1-(indol-3-yl)glycerol 3-phosphate + L-serine => D-glyceraldehyde 3-phosphate + L-tryptophan  (cytoplasm)
   Genes: AO090026000284;AO090023000874;AO090005001315 and AO090026000284;AO090023000874;AO090005001315 and AO090026000284;AO090023000874;AO090005001315

24. Tryptophan 2,3-dioxygenase, EC 1.13.11.11
   oxygen + L-tryptophan => L-formylkynurenine  (cytoplasm)
   Genes: AO090020000618 or AO090003001248

25. Formamidase, EC 3.5.1.9
   L-formylkynurenine => formate + L-kynurenine  (cytoplasm)
   Genes: AO090011000472;AO090011000471

26. Kynureninase, EC 3.7.1.3
   L-kynurenine => L-alanine + anthranilate  (cytoplasm)
   Genes: AO090011000602 or AO090003001247

27. Aromatic-L-amino-acid decarboxylase, EC 4.1.1.28
   L-tryptophan => CO2 + tryptamine  (cytoplasm)

28. Tryptophan-tRNA synthetase, EC 6.1.1.2
   ATP + transfer RNA + L-tryptophan => AMP + diphosphate + L-tryptophanyl-tRNA(Trp)  (cytoplasm)
   Genes: AO090012000400;AO090012000399

29. Chorismate mutase, EC 5.4.99.5
   chorismate => prephenate  (cytoplasm)
   Genes: AO090120000438

30. Prephenate dehydrogenase, EC 1.3.1.12
   NAD(+) + prephenate => 3-(4-hydroxyphenyl)pyruvate + CO2 + NADH  (cytoplasm)
   Genes: AO090011000595

31. Prephenate dehydratase, EC 4.2.1.51
   prephenate => CO2 + keto-phenylpyruvate  (cytoplasm)
   Genes: AO090009000693

32. Quinate dehydrogenase, EC 1.1.1.24
   NAD(+) + quinate <=> 3-dehydroquinate + NADH  (cytoplasm)
   Genes: AO090038000263

33. Kynurenine 3-monooxygenase, EC 1.14.13.9
   L-kynurenine + NADPH + oxygen => 3-hydroxykynurenine + NADP(+)  (mitochondrion)
   Genes: AO090005001567

34. Kynureninase, EC 3.7.1.3
   3-hydroxykynurenine => L-alanine + 3-hydroxyanthranilate  (cytoplasm)
   Genes: AO090011000602 or AO090003001247

35. 3-Hydroxyanthranilate 3,4-dioxygenase, EC 1.13.11.6
   3-hydroxyanthranilate + oxygen => 2-amino-3-carboxymuconate semialdehyde  (cytoplasm)
   Genes: AO090023000314

36. 2-amino-3-carboxymuconate-6-semialdehyde decarboxylase, EC 4.1.1.45
   2-amino-3-carboxymuconate semialdehyde => 2-aminomuconic 6-semialdehyde + CO2  (cytoplasm)
   Genes: AO090102000067 or AO090005000681;AO090102000065;AO090005000682 or AO090120000370

37. Aminomuconate-semialdehyde dehydrogenase, EC 1.2.1.32
   2-aminomuconic 6-semialdehyde + NAD(+) => 2-aminomuconate + NADH  (cytoplasm)

38. 2-Aminomuconate-reductase, EC 1.5.1.-
   2-aminomuconate + NADPH => 2-oxoadipate + NH3 + NADP(+)  (cytoplasm)

39. 2-oxoglutarate dehydrogenase, EC 1.2.4.2
   2-oxoadipate + coenzyme A => CO2 + glutaryl-CoA  (cytoplasm)
   Genes: AO090003001055

40. Peroxidase, EC 1.11.1.7
   hydrogen peroxide + L-phenylalanine => CO2 + 2-phenylacetamide  (mitochondrion)
   Genes: AO090010000722;AO090010000723

41. Acetamidase, EC 3.5.1.4
   2-phenylacetamide => NH3 + phenylacetate  (cytoplasm)
   Genes: AO090701000039;AO090701000035 or AO090003000129;AO090003000127;AO090003000128 or AO090038000537 or AO090038000171;AO090038000172

42. Acetamidase, EC 3.5.1.4
   indole-3-acetamide => indole-3-acetate + NH3  (cytoplasm)
   Genes: AO090701000039;AO090701000035 or AO090003000129;AO090003000127;AO090003000128 or AO090038000537 or AO090038000171;AO090038000172

43. Diamine transaminase, EC 2.6.1.29
   acetyl-CoA + spermidine => N1-acetylspermidine + coenzyme A  (cytoplasm)
   Genes: AO090012000770

44. Polyamine oxidase, EC 1.5.3.11
   N1-acetylspermidine + oxygen => 3-aminopropanal + N-acetylputrescine + hydrogen peroxide  (cytoplasm)
   Genes: AO090010000340;AO090010000341;AO090009000545;AO090010000342

45. Polyamine oxidase, EC 1.5.3.11
   N-acetylputrescine + oxygen => 3-aminopropanal + 4-aminobutanal + hydrogen peroxide  (cytoplasm)
   Genes: AO090010000340;AO090010000341;AO090009000545;AO090010000342

46. Aryl-alcohol dehydrogenase, EC 1.1.1.90
   NADH + phenylacetaldehyde <=> NAD(+) + 2-phenylethanol  (cytoplasm)
   Genes: AO090138000198;AO090113000193;AO090026000525

47. Aryl-alcohol dehydrogenase, EC 1.1.1.90
   NADH + phenylacetaldehyde <=> NAD(+) + 2-phenylethanol  (mitochondrion)
   Genes: AO090138000198;AO090113000193;AO090026000525

48. Formamidase, EC 3.5.1.49
   formamide + H2O => formate + NH3  (cytoplasm)
   Genes: AO090011000472;AO090011000471

49. Catalase, EC 1.11.1.6
   2 hydrogen peroxide => 2 H2O + oxygen  (peroxisome)
   Genes: AO090020000389 or AO090113000153;AO090113000155 or AO090003000380;AO090003000379 or AO090011000540

50. Catalase, EC 1.11.1.6
   2 hydrogen peroxide => 2 H2O + oxygen  (mitochondrion)
   Genes: AO090010000722;AO090010000723 or AO090113000153;AO090113000155

51. Catalase, EC 1.11.1.6
   2 hydrogen peroxide => 2 H2O + oxygen  (cytoplasm)
   Genes: AO090701000158 or AO090120000068

52. Catalase, EC 1.11.1.6
   2 hydrogen peroxide => 2 H2O + oxygen  (extracellular)
   Genes: AO090701000158 or AO090120000068

53. Glutaryl-CoA dehydrogenase, EC 1.3.99.7
   FAD + glutaryl-CoA => CO2 + crotonoyl-CoA + FADH2  (mitochondrion)
   Genes: AO090020000074;AO090020000073

54. Tyrosyl-tRNA synthetase, EC 6.1.1.1
   ATP + transfer RNA + L-tyrosine => AMP + L-tyrosyl-tRNA(Tyr) + diphosphate  (mitochondrion)
   Genes: AO090023000727

Genes: AO090005000886;AO090005000086, AO090001000215;AO090001000214, AO090023000682, AO090012000502;AO090012000503, AO090038000261, AO090038000263, AO090003000081, AO090003000371, AO090012000581, AO090026000117, AO090003001011, AO090026000284;AO090023000874;AO090005001315, AO090020000618, AO090003001248, AO090011000472;AO090011000471, AO090011000602, AO090003001247, AO090005001567, AO090023000314, AO090102000067, AO090005000681;AO090102000065;AO090005000682, AO090120000370, AO090120000438, AO090011000595, AO090009000693, AO090102000498;AO090102000499, AO090026000245, AO090020000444, AO090120000135, AO090003000208, AO090103000492, AO090001000548, AO090103000429, AO090038000267;AO090038000266, AO090012000156, AO090003000210, AO090003000212, AO090003000211, AO090005000532, AO090011000788;AO090026000586, AO090701000601;AO090701000602;AO090701000603, AO090010000722;AO090010000723, AO090701000039;AO090701000035, AO090003000129;AO090003000127;AO090003000128, AO090038000537, AO090038000171;AO090038000172, AO090012000770, AO090010000340;AO090010000341;AO090009000545;AO090010000342, AO090003001103, AO090138000198;AO090113000193;AO090026000525, AO090020000389, AO090113000153;AO090113000155, AO090003000380;AO090003000379, AO090011000540, AO090701000158, AO090120000068, AO090003001055, AO090020000074;AO090020000073, AO090124000024, AO090023000727, AO090012000400;AO090012000399, AO090009000378, AO090026000265, AO090120000226